Pathway: Cyanoamino acid metabolism - Corynebacterium maris
KEGG pathway cmd00460
Organism: Corynebacterium maris (Prokaryotes > Bacteria > Actinomycetota > Corynebacterium)
Genes are placed on KEGG's reference pathway by orthology. The organism may not use every step.
Class: Metabolism > Metabolism of other amino acids

Reactions
  L-Asparagine => L-Aspartate. L-Asparagine + H2O <=> L-Aspartate + Ammonia (R00485, EC 3.5.1.1). Catalysed by L-asparaginase: B841_08720.
  Dhurrin => (S)-4-Hydroxymandelonitrile. Dhurrin + H2O <=> (S)-4-Hydroxymandelonitrile + beta-D-Glucose (R10035, EC 3.2.1.21). Catalysed by beta-glucosidase: B841_01695, B841_02810.
  Glycine <=> L-Serine. 5,10-Methylenetetrahydrofolate + Glycine + H2O <=> Tetrahydrofolate + L-Serine (R00945, EC 2.1.2.1). Catalysed by glycine hydroxymethyltransferase: B841_04560.
  Prunasin => Mandelonitrile. Prunasin + H2O <=> Mandelonitrile + D-Glucose (R02558, EC 3.2.1.21). Catalysed by beta-glucosidase: B841_01695, B841_02810.
  Amygdalin => Prunasin. Prunasin + D-Glucose <=> Amygdalin + H2O (R02985, EC 3.2.1.21). Catalysed by beta-glucosidase: B841_01695, B841_02810.
  Lotaustralin => (2R)-2-Hydroxy-2-methylbutanenitrile. Lotaustralin + H2O <=> (2R)-2-Hydroxy-2-methylbutanenitrile + beta-D-Glucose (R10039, EC 3.2.1.21). Catalysed by beta-glucosidase: B841_01695, B841_02810.
  Linamarin => Acetone cyanohydrin. Linamarin + H2O <=> Acetone cyanohydrin + beta-D-Glucose (R10040, EC 3.2.1.21). Catalysed by beta-glucosidase: B841_01695, B841_02810.
